One subsystem of EMBL GEMs Desulfovibrio alcoholivorans DSM 5433, a genome-scale metabolic model of Desulfovibrio alcoholivorans DSM 5433: 27 reactions and 18 genes.
The model file names no subsystems; reactions are grouped by the subsystem or pathway that their identifiers have in BiGG, VMH, KEGG or MetaCyc, so a group may be only a fragment of its pathway.

1. D-alanine-D-alanine dipeptidase, EC 3.4.13.22
   D-Alanyl-D-alanine + H2O -> 2 D-Alanine  (cytosol)
   Genes: WP_029460459.1

2. Murein D,D-endopeptidase (murein4px4px4p) (periplasm)
   H2O + Three disacharide linked murein units (tetrapeptide crosslinked tetrapeptide (A2pm->D-ala) & tetrapeptide corsslinked tetrapeptide (A2pm->D-ala)) (middle of chain) -> Three disacharide linked murein units (tetrapeptide crosslinked tetrapeptide (A2pm->D-ala), one uncrosslinked tetrapaptide) (middle of chain)  (periplasm)

3. Murein lytic transglycosylase (murein4px4p4p) (periplasm)
   Three disacharide linked murein units (tetrapeptide crosslinked tetrapeptide (A2pm->D-ala), one uncrosslinked tetrapaptide) (middle of chain) -> N-Acetyl-D-glucosamine(anhydrous)N-Acetylmuramyl-tetrapeptide + Two disacharide linked murein units, tetrapeptide corsslinked tetrapeptide (A2pm->D-ala) (middle of chain)  (periplasm)
   Genes: WP_029456879.1 or WP_029457651.1 or WP_029459516.1 or WP_029459594.1 or WP_029459610.1 or WP_084158878.1

4. N-Acetyl-D-glucosamine(anhydrous)N-Acetylmuramyl-tetrapeptide amidase (periplasm)
   N-Acetyl-D-glucosamine(anhydrous)N-Acetylmuramyl-tetrapeptide + H2O -> L-alanine-D-glutamate-meso-2,6-diaminoheptanedioate-D-alanine + N-Acetyl-D-glucosamine(anhydrous)N-Acetylmuramic acid  (periplasm)
   Genes: WP_029456809.1 or WP_029458944.1 or WP_029460831.1

5. Tetrapeptide (LalaDgluMdapDala) transport via ABC system (periplasm)
   ATP [cytosol] + H2O [cytosol] + L-alanine-D-glutamate-meso-2,6-diaminoheptanedioate-D-alanine [periplasm] -> L-alanine-D-glutamate-meso-2,6-diaminoheptanedioate-D-alanine [cytosol] + ADP [cytosol] + H+ [cytosol] + Phosphate [cytosol]

6. Tetrapeptide L,D-carboxypeptidase
   L-alanine-D-glutamate-meso-2,6-diaminoheptanedioate-D-alanine + H2O -> L-alanine-D-glutamate-meso-2,6-diaminoheptanedioate + D-Alanine  (cytosol)

7. UDP-N-acetylmuramate:L-alanyl-gamma-D-glutamyl-meso-diaminopimelate ligase
   L-alanine-D-glutamate-meso-2,6-diaminoheptanedioate + ATP + UDP-N-acetylmuramate -> ADP + H+ + Phosphate + UDP-N-acetylmuramoyl-L-alanyl-D-gamma-glutamyl-meso-2,6-diaminopimelate  (cytosol)

8. GlcNAc-anhMurNAc transport in via proton symport (periplasm)
   N-Acetyl-D-glucosamine(anhydrous)N-Acetylmuramic acid [periplasm] + H+ [periplasm] -> N-Acetyl-D-glucosamine(anhydrous)N-Acetylmuramic acid [cytosol] + H+ [cytosol]
   Genes: WP_084158756.1

9. N-Acetyl-D-glucosamine(anhydrous)N-Acetylmuramyl beta -1,4-N-acetylglucosaminidase
   N-Acetyl-D-glucosamine(anhydrous)N-Acetylmuramic acid + H2O -> N-Acetyl-D-glucosamine + 1,6-anhydrous-N-Acetylmuramate  (cytosol)
   Genes: WP_029460857.1 or WP_052360087.1

10. N-acetylglucosamine kinase, EC 2.7.1.59
   N-Acetyl-D-glucosamine + ATP -> N-Acetyl-D-glucosamine 6-phosphate + ADP + H+  (cytosol)

11. 1,6-anhydrous-N-Acetylmuramate kinase
   1,6-anhydrous-N-Acetylmuramate + ATP + H2O -> N-acetylmuramate 6-phosphate + ADP + H+  (cytosol)

12. GlcNAc-anhMurNAc tetrapeptide transport in via proton symport (periplasm)
   N-Acetyl-D-glucosamine(anhydrous)N-Acetylmuramyl-tetrapeptide [periplasm] + H+ [periplasm] -> N-Acetyl-D-glucosamine(anhydrous)N-Acetylmuramyl-tetrapeptide [cytosol] + H+ [cytosol]
   Genes: WP_084158756.1

13. N-Acetyl-D-glucosamine(anhydrous)N-Acetylmuramyl-tetrapeptide amidase
   N-Acetyl-D-glucosamine(anhydrous)N-Acetylmuramyl-tetrapeptide + H2O -> L-alanine-D-glutamate-meso-2,6-diaminoheptanedioate-D-alanine + N-Acetyl-D-glucosamine(anhydrous)N-Acetylmuramic acid  (cytosol)
   Genes: WP_029456809.1

14. N-Acetyl-D-glucosamine(anhydrous)N-Acetylmuramyl-tetrapeptide beta -1,4-N-acetylglucosaminidase
   N-Acetyl-D-glucosamine(anhydrous)N-Acetylmuramyl-tetrapeptide + H2O -> N-Acetyl-D-glucosamine + 1,6-anhydrous-N-Acetylmuramyl-tetrapeptide  (cytosol)
   Genes: WP_029460857.1 or WP_052360087.1

15. Anhydrous-N-Acetylmuramyl-tetrapeptide amidase
   1,6-anhydrous-N-Acetylmuramyl-tetrapeptide + H2O -> L-alanine-D-glutamate-meso-2,6-diaminoheptanedioate-D-alanine + 1,6-anhydrous-N-Acetylmuramate  (cytosol)
   Genes: WP_029456809.1

16. Murein D,D-endopeptidase (murein4px4p) (periplasm)
   H2O + Two disacharide linked murein units, tetrapeptide corsslinked tetrapeptide (A2pm->D-ala) (middle of chain) -> Two linked disacharide tetrapeptide murein units (uncrosslinked, middle of chain)  (periplasm)

17. Murein lytic transglycosylase (murein4p4p) (periplasm)
   Two linked disacharide tetrapeptide murein units (uncrosslinked, middle of chain) -> 2 N-Acetyl-D-glucosamine(anhydrous)N-Acetylmuramyl-tetrapeptide  (periplasm)
   Genes: WP_029456879.1 or WP_029457651.1 or WP_029459516.1 or WP_029459594.1 or WP_029459610.1 or WP_084158878.1

18. Murein L,D-endopeptidase (murein3px3p) (periplasm)
   H2O + Two disacharide linked murein units, tripeptide crosslinked tripeptide (A2pm->A2pm) (middle of chain) -> Two linked disacharide tripeptide murein units (uncrosslinked, middle of chain)  (periplasm)
   Genes: WP_029456801.1 or WP_029458017.1 or WP_029459177.1 or WP_029460869.1 or WP_029460974.1

19. Murein lytic transglycosylase (murein3p3p) (periplasm)
   Two linked disacharide tripeptide murein units (uncrosslinked, middle of chain) -> 2 N-Acetyl-D-glucosamine(anhydrous)N-Acetylmuramyl-tripeptide  (periplasm)
   Genes: WP_029456879.1 or WP_029457651.1 or WP_029459516.1 or WP_029459594.1 or WP_029459610.1 or WP_084158878.1

20. N-Acetyl-D-glucosamine(anhydrous)N-Acetylmuramyl-tripeptide amidase (periplasm)
   N-Acetyl-D-glucosamine(anhydrous)N-Acetylmuramyl-tripeptide + H2O -> L-alanine-D-glutamate-meso-2,6-diaminoheptanedioate + N-Acetyl-D-glucosamine(anhydrous)N-Acetylmuramic acid  (periplasm)
   Genes: WP_029456809.1 or WP_029458944.1 or WP_029460831.1

21. Tripeptide (LalaDgluMdap) transport via ABC system (periplasm)
   ATP [cytosol] + H2O [cytosol] + L-alanine-D-glutamate-meso-2,6-diaminoheptanedioate [periplasm] -> L-alanine-D-glutamate-meso-2,6-diaminoheptanedioate [cytosol] + ADP [cytosol] + H+ [cytosol] + Phosphate [cytosol]

22. GlcNAc-anhMurNAc tripeptide transport in via proton symport (periplasm)
   N-Acetyl-D-glucosamine(anhydrous)N-Acetylmuramyl-tripeptide [periplasm] + H+ [periplasm] -> N-Acetyl-D-glucosamine(anhydrous)N-Acetylmuramyl-tripeptide [cytosol] + H+ [cytosol]
   Genes: WP_084158756.1

23. N-Acetyl-D-glucosamine(anhydrous)N-Acetylmuramyl-tripeptide amidase
   N-Acetyl-D-glucosamine(anhydrous)N-Acetylmuramyl-tripeptide + H2O -> L-alanine-D-glutamate-meso-2,6-diaminoheptanedioate + N-Acetyl-D-glucosamine(anhydrous)N-Acetylmuramic acid  (cytosol)
   Genes: WP_029456809.1

24. N-Acetyl-D-glucosamine(anhydrous)N-Acetylmuramyl-tripeptide beta -1,4-N-acetylglucosaminidase
   N-Acetyl-D-glucosamine(anhydrous)N-Acetylmuramyl-tripeptide + H2O -> N-Acetyl-D-glucosamine + 1,6-anhydrous-N-Acetylmuramyl-tripeptide  (cytosol)
   Genes: WP_029460857.1 or WP_052360087.1

25. Anhydrous-N-Acetylmuramyl-tripeptide amidase
   1,6-anhydrous-N-Acetylmuramyl-tripeptide + H2O -> L-alanine-D-glutamate-meso-2,6-diaminoheptanedioate + 1,6-anhydrous-N-Acetylmuramate  (cytosol)
   Genes: WP_029456809.1

26. Murein L,D-endopeptidase (murein5px3p) (periplasm)
   H2O + Two disacharide linked murein units, pentapeptide corsslinked tripeptide (A2pm->A2pm) (middle of chain) -> Two linked disacharide pentapeptide and tripeptide murein units (uncrosslinked, middle of chain)  (periplasm)
   Genes: WP_029456801.1 or WP_029458017.1 or WP_029459177.1 or WP_029460869.1 or WP_029460974.1

27. Murein lytic transglycosylase (murein4p3p) (periplasm)
   Two linked disacharide tetrapeptide and tripeptide murein units (uncrosslinked, middle of chain) -> N-Acetyl-D-glucosamine(anhydrous)N-Acetylmuramyl-tripeptide + N-Acetyl-D-glucosamine(anhydrous)N-Acetylmuramyl-tetrapeptide  (periplasm)
   Genes: WP_029456879.1 or WP_029457651.1 or WP_029459516.1 or WP_029459594.1 or WP_029459610.1 or WP_084158878.1

Genes: WP_029456809.1, WP_029458944.1, WP_029460831.1, WP_029460857.1, WP_052360087.1, WP_084158756.1, WP_029460459.1, WP_029456801.1, WP_029458017.1, WP_029459177.1, WP_029460869.1, WP_029460974.1, WP_029456879.1, WP_029457651.1, WP_029459516.1, WP_029459594.1, WP_029459610.1, WP_084158878.1

Subsystem: Murein Recycling